Organism: Corynebacterium pyruviciproducens ATCC BAA-1742. Proteins placed by automatic annotation (unreviewed entries).

Sub-pathway: D-ribose 5-phosphate from beta-D-ribopyranose
Step 2 of 2: ribokinase (EC 2.7.1.15). Genes: rbsK (HMPREF1219_01856, S2Z393), rbsK (HMPREF1219_01116, S3A0A9)
  D-ribose + ATP = D-ribose 5-phosphate + ADP + H(+) [RHEA:13697]

Not placed at a step:
Member: deoxyribokinase (EC 2.7.1.229). Genes: deoK (HMPREF1219_01864, S2YWE8)
  2-deoxy-D-ribose + ATP = 2-deoxy-D-ribose 5-phosphate + ADP + H(+) [RHEA:30871]

Pathway: D-ribose degradation (carbohydrate metabolism) in Corynebacterium pyruviciproducens ATCC BAA-1742.
